A KEGG organism pathway
Organism: Acetobacter pasteurianus IFO 3283-07 (Prokaryotes > Bacteria > Alphaproteobacteria > Acetobacter)
Derived from the reference map by orthology, which does not show that the pathway is active here.

## Reaction sequence 1
1) Acetyl-[acyl-carrier protein] + Malonyl-[acyl-carrier protein] => Acetoacetyl-[acp]. Acetyl-[acyl-carrier protein] + Malonyl-[acyl-carrier protein] <=> Acetoacetyl-[acp] + CO2 + Acyl-carrier protein (R04355, EC 2.3.1.179). Catalysed by 3-oxoacyl-[acyl-carrier-protein] synthase II: APA07_11730.
2) Acetoacetyl-[acp] <=> (3R)-3-Hydroxybutanoyl-[acyl-carrier protein]. (3R)-3-Hydroxybutanoyl-[acyl-carrier protein] + NADP+ <=> Acetoacetyl-[acp] + NADPH + H+ (R04533, EC 1.1.1.100). Catalysed by 3-oxoacyl-[acyl-carrier protein] reductase: APA07_03300, APA07_05720, APA07_11750, APA07_22030, APA07_41590.
3) (3R)-3-Hydroxybutanoyl-[acyl-carrier protein] <=> But-2-enoyl-[acyl-carrier protein]. (3R)-3-Hydroxybutanoyl-[acyl-carrier protein] <=> But-2-enoyl-[acyl-carrier protein] + H2O (R04428, EC 4.2.1.59). Catalysed by 3-hydroxyacyl-[acyl-carrier-protein] dehydratase: fabZ (APA07_06590).
4) But-2-enoyl-[acyl-carrier protein] <=> Butyryl-[acp]. Butyryl-[acp] + NAD+ <=> But-2-enoyl-[acyl-carrier protein] + NADH + H+ (R04429, EC 1.3.1.9). Catalysed by enoyl-[acyl-carrier protein] reductase I: APA07_11520; enoyl-[acyl-carrier protein] reductase II: APA07_11280. Alternatively: Butyryl-[acp] + NADP+ <=> But-2-enoyl-[acyl-carrier protein] + NADPH + H+ (R04430, EC 1.3.1.10). Catalysed by enoyl-[acyl-carrier protein] reductase I: APA07_11520.
5) Butyryl-[acp] + Malonyl-[acyl-carrier protein] => 3-Oxohexanoyl-[acp]. Butyryl-[acp] + Malonyl-[acyl-carrier protein] <=> 3-Oxohexanoyl-[acp] + CO2 + Acyl-carrier protein (R04952, EC 2.3.1.179). Catalysed by 3-oxoacyl-[acyl-carrier-protein] synthase II: APA07_11730.
6) 3-Oxohexanoyl-[acp] <=> (3R)-3-Hydroxyhexanoyl-[acyl-carrier protein]. (3R)-3-Hydroxyhexanoyl-[acyl-carrier protein] + NADP+ <=> 3-Oxohexanoyl-[acp] + NADPH + H+ (R04953, EC 1.1.1.100). Catalysed by 3-oxoacyl-[acyl-carrier protein] reductase: APA07_03300, APA07_05720, APA07_11750, APA07_22030, APA07_41590.
7) (3R)-3-Hydroxyhexanoyl-[acyl-carrier protein] <=> trans-Hex-2-enoyl-[acp]. (3R)-3-Hydroxyhexanoyl-[acyl-carrier protein] <=> trans-Hex-2-enoyl-[acp] + H2O (R04954, EC 4.2.1.59). Catalysed by 3-hydroxyacyl-[acyl-carrier-protein] dehydratase: fabZ.
8) trans-Hex-2-enoyl-[acp] <=> Hexanoyl-[acp]. Hexanoyl-[acp] + NAD+ <=> trans-Hex-2-enoyl-[acp] + NADH + H+ (R04955, EC 1.3.1.9). Catalysed by enoyl-[acyl-carrier protein] reductase I: APA07_11520; enoyl-[acyl-carrier protein] reductase II: APA07_11280. Alternatively: Hexanoyl-[acp] + NADP+ <=> trans-Hex-2-enoyl-[acp] + NADPH + H+ (R04956, EC 1.3.1.10). Catalysed by enoyl-[acyl-carrier protein] reductase I: APA07_11520.
9) Hexanoyl-[acp] + Malonyl-[acyl-carrier protein] => 3-Oxooctanoyl-[acp]. Hexanoyl-[acp] + Malonyl-[acyl-carrier protein] <=> 3-Oxooctanoyl-[acp] + CO2 + Acyl-carrier protein (R04957, EC 2.3.1.179). Catalysed by 3-oxoacyl-[acyl-carrier-protein] synthase II: APA07_11730.
10) 3-Oxooctanoyl-[acp] <=> (3R)-3-Hydroxyoctanoyl-[acyl-carrier protein]. (3R)-3-Hydroxyoctanoyl-[acyl-carrier protein] + NADP+ <=> 3-Oxooctanoyl-[acp] + NADPH + H+ (R04536, EC 1.1.1.100). Catalysed by 3-oxoacyl-[acyl-carrier protein] reductase: APA07_03300, APA07_05720, APA07_11750, APA07_22030, APA07_41590.
11) (3R)-3-Hydroxyoctanoyl-[acyl-carrier protein] <=> trans-Oct-2-enoyl-[acp]. (3R)-3-Hydroxyoctanoyl-[acyl-carrier protein] <=> trans-Oct-2-enoyl-[acp] + H2O (R04537, EC 4.2.1.59). Catalysed by 3-hydroxyacyl-[acyl-carrier-protein] dehydratase: fabZ.
12) trans-Oct-2-enoyl-[acp] <=> Octanoyl-[acp]. Octanoyl-[acp] + NAD+ <=> trans-Oct-2-enoyl-[acp] + NADH + H+ (R04958, EC 1.3.1.9). Catalysed by enoyl-[acyl-carrier protein] reductase I: APA07_11520; enoyl-[acyl-carrier protein] reductase II: APA07_11280. Alternatively: Octanoyl-[acp] + NADP+ <=> trans-Oct-2-enoyl-[acp] + NADPH + H+ (R04959, EC 1.3.1.10). Catalysed by enoyl-[acyl-carrier protein] reductase I: APA07_11520.
13) Octanoyl-[acp] + Malonyl-[acyl-carrier protein] => 3-Oxodecanoyl-[acp]. Octanoyl-[acp] + Malonyl-[acyl-carrier protein] <=> 3-Oxodecanoyl-[acp] + CO2 + Acyl-carrier protein (R04960, EC 2.3.1.179). Catalysed by 3-oxoacyl-[acyl-carrier-protein] synthase II: APA07_11730.
14) 3-Oxodecanoyl-[acp] <=> (3R)-3-Hydroxydecanoyl-[acyl-carrier protein]. (3R)-3-Hydroxydecanoyl-[acyl-carrier protein] + NADP+ <=> 3-Oxodecanoyl-[acp] + NADPH (R04534, EC 1.1.1.100). Catalysed by 3-oxoacyl-[acyl-carrier protein] reductase: APA07_03300, APA07_05720, APA07_11750, APA07_22030, APA07_41590.
15) (3R)-3-Hydroxydecanoyl-[acyl-carrier protein] <=> trans-Dec-2-enoyl-[acp]. (3R)-3-Hydroxydecanoyl-[acyl-carrier protein] <=> trans-Dec-2-enoyl-[acp] + H2O (R04535, EC 4.2.1.59). Catalysed by 3-hydroxyacyl-[acyl-carrier-protein] dehydratase: fabZ.
16) trans-Dec-2-enoyl-[acp] <=> Decanoyl-[acp]. Decanoyl-[acp] + NAD+ <=> trans-Dec-2-enoyl-[acp] + NADH + H+ (R04961, EC 1.3.1.9). Catalysed by enoyl-[acyl-carrier protein] reductase I: APA07_11520; enoyl-[acyl-carrier protein] reductase II: APA07_11280. Alternatively: Decanoyl-[acp] + NADP+ <=> trans-Dec-2-enoyl-[acp] + NADPH + H+ (R04962, EC 1.3.1.10). Catalysed by enoyl-[acyl-carrier protein] reductase I: APA07_11520.
17) Decanoyl-[acp] + Malonyl-[acyl-carrier protein] => 3-Oxododecanoyl-[acp]. Decanoyl-[acp] + Malonyl-[acyl-carrier protein] <=> 3-Oxododecanoyl-[acp] + CO2 + Acyl-carrier protein (R04963, EC 2.3.1.179). Catalysed by 3-oxoacyl-[acyl-carrier-protein] synthase II: APA07_11730.
18) 3-Oxododecanoyl-[acp] <=> (3R)-3-Hydroxydodecanoyl-[acyl-carrier protein]. (3R)-3-Hydroxydodecanoyl-[acyl-carrier protein] + NADP+ <=> 3-Oxododecanoyl-[acp] + NADPH + H+ (R04964, EC 1.1.1.100). Catalysed by 3-oxoacyl-[acyl-carrier protein] reductase: APA07_03300, APA07_05720, APA07_11750, APA07_22030, APA07_41590.
19) (3R)-3-Hydroxydodecanoyl-[acyl-carrier protein] <=> trans-Dodec-2-enoyl-[acp]. (3R)-3-Hydroxydodecanoyl-[acyl-carrier protein] <=> trans-Dodec-2-enoyl-[acp] + H2O (R04965, EC 4.2.1.59). Catalysed by 3-hydroxyacyl-[acyl-carrier-protein] dehydratase: fabZ.
20) trans-Dodec-2-enoyl-[acp] <=> Dodecanoyl-[acyl-carrier protein]. Dodecanoyl-[acyl-carrier protein] + NAD+ <=> trans-Dodec-2-enoyl-[acp] + NADH + H+ (R04724, EC 1.3.1.9). Catalysed by enoyl-[acyl-carrier protein] reductase I: APA07_11520; enoyl-[acyl-carrier protein] reductase II: APA07_11280. Alternatively: Dodecanoyl-[acyl-carrier protein] + NADP+ <=> trans-Dodec-2-enoyl-[acp] + NADPH + H+ (R04725, EC 1.3.1.10). Catalysed by enoyl-[acyl-carrier protein] reductase I: APA07_11520.
21) Dodecanoyl-[acyl-carrier protein] + Malonyl-[acyl-carrier protein] => 3-Oxotetradecanoyl-[acp]. Dodecanoyl-[acyl-carrier protein] + Malonyl-[acyl-carrier protein] <=> 3-Oxotetradecanoyl-[acp] + CO2 + Acyl-carrier protein (R04726, EC 2.3.1.179). Catalysed by 3-oxoacyl-[acyl-carrier-protein] synthase II: APA07_11730.
22) 3-Oxotetradecanoyl-[acp] <=> (3R)-3-Hydroxytetradecanoyl-[acyl-carrier protein]. (3R)-3-Hydroxytetradecanoyl-[acyl-carrier protein] + NADP+ <=> 3-Oxotetradecanoyl-[acp] + NADPH + H+ (R04566, EC 1.1.1.100). Catalysed by 3-oxoacyl-[acyl-carrier protein] reductase: APA07_03300, APA07_05720, APA07_11750, APA07_22030, APA07_41590.
23) (3R)-3-Hydroxytetradecanoyl-[acyl-carrier protein] <=> trans-Tetradec-2-enoyl-[acp]. (3R)-3-Hydroxytetradecanoyl-[acyl-carrier protein] <=> trans-Tetradec-2-enoyl-[acp] + H2O (R04568, EC 4.2.1.59). Catalysed by 3-hydroxyacyl-[acyl-carrier-protein] dehydratase: fabZ.
24) trans-Tetradec-2-enoyl-[acp] <=> Tetradecanoyl-[acp]. Tetradecanoyl-[acp] + NAD+ <=> trans-Tetradec-2-enoyl-[acp] + NADH + H+ (R04966, EC 1.3.1.9). Catalysed by enoyl-[acyl-carrier protein] reductase I: APA07_11520; enoyl-[acyl-carrier protein] reductase II: APA07_11280. Alternatively: Tetradecanoyl-[acp] + NADP+ <=> trans-Tetradec-2-enoyl-[acp] + NADPH + H+ (R04967, EC 1.3.1.10). Catalysed by enoyl-[acyl-carrier protein] reductase I: APA07_11520.
25) Tetradecanoyl-[acp] + Malonyl-[acyl-carrier protein] => 3-Oxohexadecanoyl-[acp]. Tetradecanoyl-[acp] + Malonyl-[acyl-carrier protein] <=> 3-Oxohexadecanoyl-[acp] + CO2 + Acyl-carrier protein (R04968, EC 2.3.1.179). Catalysed by 3-oxoacyl-[acyl-carrier-protein] synthase II: APA07_11730.
26) 3-Oxohexadecanoyl-[acp] <=> (3R)-3-Hydroxypalmitoyl-[acyl-carrier protein]. (3R)-3-Hydroxypalmitoyl-[acyl-carrier protein] + NADP+ <=> 3-Oxohexadecanoyl-[acp] + NADPH + H+ (R04543, EC 1.1.1.100). Catalysed by 3-oxoacyl-[acyl-carrier protein] reductase: APA07_03300, APA07_05720, APA07_11750, APA07_22030, APA07_41590.
27) (3R)-3-Hydroxypalmitoyl-[acyl-carrier protein] <=> trans-Hexadec-2-enoyl-[acp]. (3R)-3-Hydroxypalmitoyl-[acyl-carrier protein] <=> trans-Hexadec-2-enoyl-[acp] + H2O (R04544, EC 4.2.1.59). Catalysed by 3-hydroxyacyl-[acyl-carrier-protein] dehydratase: fabZ.
28) trans-Hexadec-2-enoyl-[acp] <=> Hexadecanoyl-[acp]. Hexadecanoyl-[acp] + NAD+ <=> trans-Hexadec-2-enoyl-[acp] + NADH + H+ (R04969, EC 1.3.1.9). Catalysed by enoyl-[acyl-carrier protein] reductase I: APA07_11520; enoyl-[acyl-carrier protein] reductase II: APA07_11280. Alternatively: Hexadecanoyl-[acp] + NADP+ <=> trans-Hexadec-2-enoyl-[acp] + NADPH + H+ (R04970, EC 1.3.1.10). Catalysed by enoyl-[acyl-carrier protein] reductase I: APA07_11520.

## Reaction sequence 2 (genes listed for only part of it)
1) Acetyl-CoA <=> Malonyl-CoA. ATP + Acetyl-CoA + HCO3- <=> ADP + Orthophosphate + Malonyl-CoA (R00742, EC 6.4.1.2). Catalysed by acetyl-CoA carboxylase, biotin carboxylase subunit: APA07_20730, APA07_25210; acetyl-CoA carboxylase carboxyl transferase subunit alpha: APA07_07900; acetyl-CoA carboxylase carboxyl transferase subunit beta: APA07_26080; acetyl-CoA carboxylase biotin carboxyl carrier protein: APA07_20720, APA07_20740, APA07_25200.
2) Malonyl-CoA => Malonyl-[acyl-carrier protein]. Malonyl-CoA + Acyl-carrier protein <=> CoA + Malonyl-[acyl-carrier protein] (R01626, EC 2.3.1.39). Catalysed by [acyl-carrier-protein] S-malonyltransferase: APA07_11760.
3) From the substrate of step 1: Acetyl-CoA => Acetyl-[acyl-carrier protein]. Reaction R01624. No gene is listed for this step.
4) Acetyl-[acyl-carrier protein] + Malonyl-[acyl-carrier protein] => Acetoacetyl-[acp]. Reaction R04355 (APA07_11730), as in step 1 of reaction sequence 1.
  Alternative to steps 3-4: Acetyl-CoA + Malonyl-[acyl-carrier protein] => Acetoacetyl-[acp]. Acetyl-CoA + Malonyl-[acyl-carrier protein] <=> Acetoacetyl-[acp] + CoA + CO2 (R10707, EC 2.3.1.180). Catalysed by 3-oxoacyl-[acyl-carrier-protein] synthase III: APA07_17000.

## Further reactions
  Acyl-[acyl-carrier protein] + Malonyl-[acyl-carrier protein] => 3-Oxoacyl-[acyl-carrier protein]. Acyl-[acyl-carrier protein] + Malonyl-[acyl-carrier protein] <=> 3-Oxoacyl-[acyl-carrier protein] + CO2 + Acyl-carrier protein (R02768, EC 2.3.1.179). Catalysed by 3-oxoacyl-[acyl-carrier-protein] synthase II: APA07_11730.
  3-Oxoacyl-[acyl-carrier protein] <=> (3R)-3-Hydroxyacyl-[acyl-carrier protein]. (3R)-3-Hydroxyacyl-[acyl-carrier protein] + NADP+ <=> 3-Oxoacyl-[acyl-carrier protein] + NADPH + H+ (R02767, EC 1.1.1.100). Catalysed by 3-oxoacyl-[acyl-carrier protein] reductase: APA07_03300, APA07_05720, APA07_11750, APA07_22030, APA07_41590.
  (3R)-3-Hydroxyacyl-[acyl-carrier protein] <=> trans-2,3-Dehydroacyl-[acyl-carrier protein]. (3R)-3-Hydroxyacyl-[acyl-carrier protein] <=> trans-2,3-Dehydroacyl-[acyl-carrier protein] + H2O (R10208, EC 4.2.1.59). Catalysed by 3-hydroxyacyl-[acyl-carrier-protein] dehydratase: fabZ.
  trans-2,3-Dehydroacyl-[acyl-carrier protein] <=> Acyl-[acyl-carrier protein]. Acyl-[acyl-carrier protein] + NAD+ <=> trans-2,3-Dehydroacyl-[acyl-carrier protein] + NADH + H+ (R01403, EC 1.3.1.9). Catalysed by enoyl-[acyl-carrier protein] reductase I: APA07_11520; enoyl-[acyl-carrier protein] reductase II: APA07_11280.
  trans-2,3-Dehydroacyl-[acyl-carrier protein] <=> Acyl-[acyl-carrier protein]. Acyl-[acyl-carrier protein] + NADP+ <=> trans-2,3-Dehydroacyl-[acyl-carrier protein] + NADPH + H+ (R01404, EC 1.3.1.10). Catalysed by enoyl-[acyl-carrier protein] reductase I: APA07_11520.
  Hexadecanoyl-[acp] + Malonyl-[acyl-carrier protein] => 3-Oxostearoyl-[acp]. Hexadecanoyl-[acp] + Malonyl-[acyl-carrier protein] <=> 3-Oxostearoyl-[acp] + Acyl-carrier protein + CO2 (R07762, EC 2.3.1.179). Catalysed by 3-oxoacyl-[acyl-carrier-protein] synthase II: APA07_11730.
  3-Oxostearoyl-[acp] <=> (3R)-3-Hydroxyoctadecanoyl-[acyl-carrier protein]. 3-Oxostearoyl-[acp] + NADPH + H+ <=> (3R)-3-Hydroxyoctadecanoyl-[acyl-carrier protein] + NADP+ (R07763, EC 1.1.1.100). Catalysed by 3-oxoacyl-[acyl-carrier protein] reductase: APA07_03300, APA07_05720, APA07_11750, APA07_22030, APA07_41590.
  (3R)-3-Hydroxyoctadecanoyl-[acyl-carrier protein] <=> (2E)-Octadecenoyl-[acp]. (3R)-3-Hydroxyoctadecanoyl-[acyl-carrier protein] <=> (2E)-Octadecenoyl-[acp] + H2O (R07764, EC 2.3.1.-, 4.2.1.-). Catalysed by 3-hydroxyacyl-[acyl-carrier-protein] dehydratase: fabZ.
  (2E)-Octadecenoyl-[acp] <=> Octadecanoyl-[acyl-carrier protein]. (2E)-Octadecenoyl-[acp] + NADH + H+ <=> Octadecanoyl-[acyl-carrier protein] + NAD+ (R07765, EC 1.3.1.9). Catalysed by enoyl-[acyl-carrier protein] reductase I: APA07_11520; enoyl-[acyl-carrier protein] reductase II: APA07_11280.

## Compounds on the reference map, across all species
Acetyl-CoA; Malonyl-CoA; Palmitoyl-CoA; Acyl-[acyl-carrier protein]; Acyl-carrier protein; Hexadecanoic acid; Malonate; Long-chain fatty acid; 3-Oxoacyl-[acyl-carrier protein]; trans-2,3-Dehydroacyl-[acyl-carrier protein]; (9Z)-Octadecenoic acid; Oleoyl-[acyl-carrier protein]; Malonyl-[acyl-carrier protein]; (3R)-3-Hydroxyacyl-[acyl-carrier protein]; Octadecanoic acid; Decanoic acid; Dodecanoic acid; Long-chain acyl-CoA; Acetyl-[acyl-carrier protein]; Octadecanoyl-[acyl-carrier protein]; cis-Dec-3-enoyl-[acp]; But-2-enoyl-[acyl-carrier protein]; (3R)-3-Hydroxybutanoyl-[acyl-carrier protein]; (3R)-3-Hydroxydecanoyl-[acyl-carrier protein]; (3R)-3-Hydroxyoctanoyl-[acyl-carrier protein]; (3R)-3-Hydroxypalmitoyl-[acyl-carrier protein]; (3R)-3-Hydroxytetradecanoyl-[acyl-carrier protein]; Dodecanoyl-[acyl-carrier protein]; Acetoacetyl-[acp]; Butyryl-[acp]; 3-Oxohexanoyl-[acp]; (3R)-3-Hydroxyhexanoyl-[acyl-carrier protein]; trans-Hex-2-enoyl-[acp]; Hexanoyl-[acp]; 3-Oxooctanoyl-[acp]; trans-Oct-2-enoyl-[acp]; Octanoyl-[acp]; 3-Oxodecanoyl-[acp]; trans-Dec-2-enoyl-[acp]; Decanoyl-[acp]; 3-Oxododecanoyl-[acp]; (3R)-3-Hydroxydodecanoyl-[acyl-carrier protein]; trans-Dodec-2-enoyl-[acp]; 3-Oxotetradecanoyl-[acp]; trans-Tetradec-2-enoyl-[acp]; Tetradecanoyl-[acp]; 3-Oxohexadecanoyl-[acp]; trans-Hexadec-2-enoyl-[acp]; Hexadecanoyl-[acp]; Octanoic acid; Tetradecanoic acid; (9Z)-Hexadecenoic acid; 3-Oxostearoyl-[acp]; (3R)-3-Hydroxyoctadecanoyl-[acyl-carrier protein]; (2E)-Octadecenoyl-[acp]; Hexadecenoyl-[acyl-carrier protein]; Long-chain acyl-[acyl-carrier protein]; n-7 Unsaturated acyl-[acyl-carrier protein]

The pathway described above: Fatty acid biosynthesis - Acetobacter pasteurianus IFO 3283-07
KEGG pathway apu00061
Class: Metabolism > Lipid metabolism

## Modules complete in this genome
  Fatty acid biosynthesis, initiation (M00082)
  Fatty acid biosynthesis, elongation (M00083)

## Related pathways
  Citrate cycle (TCA cycle); Fatty acid degradation; Mycolic acid biosynthesis; beta-Alanine metabolism; Glycerolipid metabolism; Glycerophospholipid metabolism; Pyruvate metabolism; Lipoic acid metabolism
